Glycosphingolipid biosynthesis - ganglio series in Gorilla gorilla gorilla
Subsystem of Path2Models BMID000000142517, a genome-scale metabolic model of Gorilla gorilla gorilla. It holds 24 reactions and 13 genes.
The model assigns no subsystems; reactions are grouped by the KEGG pathway of their KEGG reaction, so a group may be only a fragment of its pathway. Arrows are two-way because the pipeline did not curate directions.

1. R05116, EC 2.4.99.4
   alpha-Neu5Ac-(2->3)-beta-Gal-(1->3)-beta-GalNAc-(1->4)-[alpha-Neu5Ac-(2->8)-alpha-Neu5Ac-(2->3)]-beta-Gal-(1->4)-beta-Glc-(1<->1')-Cer + CMP <=> CMP-N-acetyl-beta-neuraminate + beta-Gal-(1->3)-beta-GalNAc-(1->4)-[alpha-Neu5Ac-(2->8)-alpha-Neu5Ac-(2->3)]-beta-Gal-(1->4)-beta-Glc-(1<->1')-Cer  (intracellular)
   Genes: ST3GAL2 or ST3GAL1

2. R05110, EC 2.4.1.62
   H(+) + UDP + beta-Gal-(1->3)-beta-GalNAc-(1->4)-[alpha-Neu5Ac-(2->8)-alpha-Neu5Ac-(2->3)]-beta-Gal-(1->4)-beta-Glc-(1<->1')-Cer <=> beta-GalNAc-(1->4)-[alpha-Neu5Ac-(2->8)-alpha-Neu5Ac-(2->3)]-beta-Gal-(1->4)-beta-Glc-(1<->1')-Cer + UDP-alpha-D-galactose  (intracellular)
   Genes: B3GALT4

3. (N-Acetylneuraminyl)-galactosylglucosylceramide N-acetylgalactosaminyltransferase, EC 2.4.1.92
   H(+) + UDP + beta-GalNAc-(1->4)-[alpha-Neu5Ac-(2->8)-alpha-Neu5Ac-(2->3)]-beta-Gal-(1->4)-beta-Glc-(1<->1')-Cer <=> alpha-N-acetylneuraminosyl-(2->8)-alpha-N-acetylneuraminosyl-(2->3)-beta-D-galactosyl-(1->4)-beta-D-glucosyl-(1<->1')-ceramide + UDP-N-acetyl-alpha-D-galactosamine  (intracellular)
   Genes: B4GALNT1

4. MNXR36245_i
   CMP-N-acetyl-beta-neuraminate + alpha-N-acetylneuraminosyl-(2->8)-alpha-N-acetylneuraminosyl-(2->3)-beta-D-galactosyl-(1->4)-beta-D-glucosyl-(1<->1')-ceramide <=> CMP + alpha-Neu5Ac-(2->8)-alpha-Neu5Ac-(2->8)-alpha-Neu5Ac-(2->3)-beta-Gal-(1->4)-beta-Glc-(1->1')-Cer  (intracellular)
   Genes: ST8SIA1 or ST8SIA5

5. MNXR59979_i, EC 2.4.1.92
   UDP + MNXM9290 <=> alpha-Neu5Ac-(2->8)-alpha-Neu5Ac-(2->8)-alpha-Neu5Ac-(2->3)-beta-Gal-(1->4)-beta-Glc-(1->1')-Cer + UDP-N-acetyl-alpha-D-galactosamine  (intracellular)
   Genes: B4GALNT1

6. UDP-N-Acetyl-D-galactosamine:(N-acetylneuraminyl)-D-galactosyl--D-glucosylceramide N-acetyl-D-galactrosaminyltransferase, EC 2.4.1.92
   lactosyl-N-acylsphingosine + UDP-N-acetyl-alpha-D-galactosamine <=> H(+) + UDP + N-acetyl-beta-D-galactosyl-(1->4)-beta-D-galactosyl-(1->4)-beta-D-glucosylceramide  (intracellular)
   Genes: B4GALNT1

7. R05111, EC 2.4.1.62
   H(+) + UDP + beta-D-Gal-(1->3)-beta-D-GalNAc-(1->4)-beta-D-Gal-(1->4)-beta-D-Glc-(1<->1')-Cer <=> N-acetyl-beta-D-galactosyl-(1->4)-beta-D-galactosyl-(1->4)-beta-D-glucosylceramide + UDP-alpha-D-galactose  (intracellular)
   Genes: B3GALT4

8. MNXR59980_i, EC 2.4.1.62
   UDP + MNXM9302 <=> UDP-alpha-D-galactose + MNXM9290  (intracellular)
   Genes: B3GALT4

9. UDPgalactose:N-acetyl-D-galactosaminyl-(N-acetylneuraminyl)-D-galactosyl-D-glucosyl-N-acylsphingosine beta-1,3-D-galactosyltransferase, EC 2.4.1.62
   H(+) + beta-D-galactosyl-(1->3)-beta-D-N-acetyl-galactosaminyl-(1->4)-[alpha-N-acetylneuraminyl-(2->3)]-beta-D-galactosyl-(1->4)-beta-D-glucosyl-(1<->1')-ceramide + UDP <=> UDP-alpha-D-galactose + beta-D-GalNAc-(1->4)-[alpha-Neu5Ac-(2->3)]-beta-D-Gal-(1->4)-beta-D-Glc-(1<->1')-Cer  (intracellular)
   Genes: B3GALT4 or GLB1

10. D-Galactosyl-N-acetyl-D-galactosaminyl-(N-acetylneuraminyl)-D- galactosyl-D-glucosylceramide galactohydrolase, EC 3.2.1.23
   beta-D-galactosyl-(1->3)-beta-D-N-acetyl-galactosaminyl-(1->4)-[alpha-N-acetylneuraminyl-(2->3)]-beta-D-galactosyl-(1->4)-beta-D-glucosyl-(1<->1')-ceramide + H2O <=> D-galactopyranose + beta-D-GalNAc-(1->4)-[alpha-Neu5Ac-(2->3)]-beta-D-Gal-(1->4)-beta-D-Glc-(1<->1')-Cer  (intracellular)
   Genes: GLB1 or B3GALT4

11. N-Acetyl-D-galactosaminyl-(N-acetylneuraminyl)-D-galactosyl-D- glucosylceramide N-acetylhexosaminohydrolase, EC 3.2.1.52
   H2O + beta-D-GalNAc-(1->4)-[alpha-Neu5Ac-(2->3)]-beta-D-Gal-(1->4)-beta-D-Glc-(1<->1')-Cer <=> N-acetyl-D-galactosamine + alpha-N-acetylneuraminyl-(2->3)-alpha-D-galactosyl-(1->4)-beta-D-glucosyl-(1<->1)-ceramide  (intracellular)
   Genes: LOC101137195 or HEXB or B4GALNT1

12. CMP-N-acetylneuraminate:alpha-N-acetylneuraminyl-2,3-beta-D-galactoside alpha-2,8-N-acetylneuraminyltransferase, EC 2.4.99.8
   CMP-N-acetyl-beta-neuraminate + alpha-N-acetylneuraminyl-(2->3)-alpha-D-galactosyl-(1->4)-beta-D-glucosyl-(1<->1)-ceramide <=> CMP + alpha-N-acetylneuraminosyl-(2->8)-alpha-N-acetylneuraminosyl-(2->3)-beta-D-galactosyl-(1->4)-beta-D-glucosyl-(1<->1')-ceramide  (intracellular)
   Genes: ST8SIA1

13. CMP-N-acetylneuraminate:lactosylceramide alpha-2,3-N-acetylneuraminyltransferase, EC 2.4.99.9
   CMP-N-acetyl-beta-neuraminate + lactosyl-N-acylsphingosine <=> CMP + alpha-N-acetylneuraminyl-(2->3)-alpha-D-galactosyl-(1->4)-beta-D-glucosyl-(1<->1)-ceramide  (intracellular)
   Genes: ST3GAL5

14. (N-Acetylneuraminyl)-galactosylglucosylceramide N-acetylgalactosaminyltransferase, EC 2.4.1.165, 2.4.1.92
   H(+) + UDP + beta-D-GalNAc-(1->4)-[alpha-Neu5Ac-(2->3)]-beta-D-Gal-(1->4)-beta-D-Glc-(1<->1')-Cer <=> UDP-N-acetyl-alpha-D-galactosamine + alpha-N-acetylneuraminyl-(2->3)-alpha-D-galactosyl-(1->4)-beta-D-glucosyl-(1<->1)-ceramide  (intracellular)
   Genes: B4GALNT1 or LOC101137195 or HEXB

15. R05114, EC 2.4.99.-
   CMP-N-acetyl-beta-neuraminate + alpha-Neu5Ac-(2->3)-beta-Gal-(1->3)-beta-GalNAc-(1->4)-[alpha-Neu5Ac-(2->8)-alpha-Neu5Ac-(2->3)]-beta-Gal-(1->4)-beta-Glc-(1<->1')-Cer <=> CMP + alpha-Neu5Ac-(2->8)-alpha-Neu5Ac-(2->3)-beta-Gal-(1->3)-beta-GalNAc-(1->4)-[alpha-Neu5Ac-(2->8)-alpha-Neu5Ac-(2->3)]-beta-Gal-(1->4)-beta-Glc-(1<->1')-Cer  (intracellular)
   Genes: ST8SIA5

16. MNXR16394_i
   CMP-N-acetyl-beta-neuraminate + MNXM7894 <=> MNXM13355 + CMP  (intracellular)
   Genes: ST8SIA5

17. MNXR16395_i
   CMP-N-acetyl-beta-neuraminate + MNXM7894 <=> MNXM13385 + CMP  (intracellular)
   Genes: ST6GALNAC3 or ST6GALNAC4 or ST6GALNAC5

18. CMP-N-acetylneuraminate:alpha-N-acetylneuraminyl-2,3-beta-D-galactoside alpha-2,8-N-acetylneuraminyltransferase, EC 2.4.99.-
   CMP-N-acetyl-beta-neuraminate + alpha-N-acetylneuraminosyl-(2->3)-beta-D-galactosyl-(1->3)-N-acetyl-beta-D-galactosaminyl-(1->4)-[alpha-N-acetylneuraminosyl-(2->3)]-beta-D-galactosyl-(1->4)-beta-D-glucosylceramide <=> CMP + alpha-Neu5Ac-(2->8)-alpha-Neu5Ac-(2->3)-beta-Gal-(1->3)-beta-GalNAc-(1->4)-[alpha-Neu5Ac-(2->3)]-beta-Gal-(1->4)-beta-Glc-(1<->1')-Cer  (intracellular)
   Genes: ST8SIA5

19. CMP-N-acetylneuraminate:D-galactosyl-N-acetyl-D-galactosaminyl-(N-acetylneuraminyl)-D-galactosyl-D-glucosylceramide N-acetylneuraminyltransferase, EC 2.4.99.2, 2.4.99.4
   beta-D-galactosyl-(1->3)-beta-D-N-acetyl-galactosaminyl-(1->4)-[alpha-N-acetylneuraminyl-(2->3)]-beta-D-galactosyl-(1->4)-beta-D-glucosyl-(1<->1')-ceramide + CMP-N-acetyl-beta-neuraminate <=> CMP + alpha-N-acetylneuraminosyl-(2->3)-beta-D-galactosyl-(1->3)-N-acetyl-beta-D-galactosaminyl-(1->4)-[alpha-N-acetylneuraminosyl-(2->3)]-beta-D-galactosyl-(1->4)-beta-D-glucosylceramide  (intracellular)
   Genes: ST3GAL2 or ST3GAL1

20. MNXR48769_i
   CMP-N-acetyl-beta-neuraminate + alpha-N-acetylneuraminosyl-(2->3)-beta-D-galactosyl-(1->3)-N-acetyl-beta-D-galactosaminyl-(1->4)-[alpha-N-acetylneuraminosyl-(2->3)]-beta-D-galactosyl-(1->4)-beta-D-glucosylceramide <=> MNXM13400 + CMP  (intracellular)
   Genes: ST6GALNAC3 or ST6GALNAC5 or ST6GALNAC4

21. MNXR16393_i, EC 2.4.99.4
   CMP-N-acetyl-beta-neuraminate + beta-D-Gal-(1->3)-beta-D-GalNAc-(1->4)-beta-D-Gal-(1->4)-beta-D-Glc-(1<->1')-Cer <=> CMP + MNXM7894  (intracellular)
   Genes: ST3GAL2 or ST3GAL1

22. MNXR16392_i
   CMP-N-acetyl-beta-neuraminate + MNXM9260 <=> MNXM13320 + CMP  (intracellular)
   Genes: ST8SIA5

23. MNXR16391_i
   CMP-N-acetyl-beta-neuraminate + MNXM9302 <=> CMP + MNXM9260  (intracellular)
   Genes: ST3GAL2 or ST3GAL1

24. MNXR16388_i
   CMP-N-acetyl-beta-neuraminate + alpha-Neu5Ac-(2->3)-beta-Gal-(1->3)-beta-GalNAc-(1->4)-[alpha-Neu5Ac-(2->8)-alpha-Neu5Ac-(2->3)]-beta-Gal-(1->4)-beta-Glc-(1<->1')-Cer <=> MNXM13317 + CMP  (intracellular)
   Genes: ST6GALNAC3 or ST6GALNAC5 or ST6GALNAC4

Genes: ST3GAL2, ST3GAL1, GLB1, B3GALT4, LOC101137195, HEXB, B4GALNT1, ST8SIA1, ST8SIA5, ST6GALNAC3, ST6GALNAC4, ST6GALNAC5, ST3GAL5